MapMan bin: Coenzyme metabolism > chlorophyll metabolism > chlorophyll catabolism > chlorophyllase (CLH)
Species: Erigeron canadensis
Database: MapMan bin assignment (PLAZA 5.0)
Identifier: 7.13.2.1
Parent bin: Coenzyme metabolism > chlorophyll metabolism > chlorophyll catabolism

Genes assigned to this bin (3):
- ECA236G1644
- ECA236G4228
- ECA247G0320
